# Protein biosynthesis > organelle machinery > plastidial ribosome > large ribosomal subunit proteome > component psRPL12

Organism: Lactuca sativa
Source: MapMan bin assignment (PLAZA 5.0)

Genes assigned to this bin (3):
- Lsat_1_v5_gn_2_14440
- Lsat_1_v5_gn_2_91740
- Lsat_1_v5_gn_4_182901

Identifier: 17.7.2.1.10
Parent bin: Protein biosynthesis > organelle machinery > plastidial ribosome > large ribosomal subunit proteome
